A KEGG organism pathway
Organism: Proteus hauseri (Prokaryotes > Bacteria > Enterobacteria > Proteus)
Derived from the reference map by orthology, which does not show that the pathway is active here.

## Reaction sequence 1
1. Phosphoenolpyruvate + CO2 => Oxaloacetate. Orthophosphate + Oxaloacetate <=> H2O + Phosphoenolpyruvate + CO2 (R00345, EC 4.1.1.31). Catalysed by phosphoenolpyruvate carboxylase: PH4a_07535.
2. Oxaloacetate => (S)-Malate. (S)-Malate + NAD+ <=> Oxaloacetate + NADH + H+ (R00342, EC 1.1.1.37). Catalysed by malate dehydrogenase: PH4a_08450.

## Reaction sequence 2 (genes listed for only part of it)
1. CO2 + D-Ribulose 1,5-bisphosphate => 3-Phospho-D-glycerate. Reaction R00024. No gene is listed for this step.
2. 3-Phospho-D-glycerate => 3-Phospho-D-glyceroyl phosphate. ATP + 3-Phospho-D-glycerate <=> ADP + 3-Phospho-D-glyceroyl phosphate (R01512, EC 2.7.2.3). Catalysed by phosphoglycerate kinase: PH4a_11140.
3. 3-Phospho-D-glyceroyl phosphate => D-Glyceraldehyde 3-phosphate. D-Glyceraldehyde 3-phosphate + Orthophosphate + NAD+ <=> 3-Phospho-D-glyceroyl phosphate + NADH + H+ (R01061, EC 1.2.1.12). Catalysed by glyceraldehyde 3-phosphate dehydrogenase (phosphorylating): PH4a_16855.
4. D-Glyceraldehyde 3-phosphate <=> Glycerone phosphate (R01015, EC 5.3.1.1). Catalysed by triosephosphate isomerase (TIM): PH4a_07430.
5. D-Glyceraldehyde 3-phosphate + Glycerone phosphate => D-Fructose 1,6-bisphosphate. D-Fructose 1,6-bisphosphate <=> Glycerone phosphate + D-Glyceraldehyde 3-phosphate (R01068, EC 4.1.2.13). Catalysed by fructose-bisphosphate aldolase, class II: PH4a_11145; fructose-bisphosphate aldolase, class I: PH4a_17615.
6. D-Fructose 1,6-bisphosphate => D-Fructose 6-phosphate. D-Fructose 1,6-bisphosphate + H2O <=> D-Fructose 6-phosphate + Orthophosphate (R00762, EC 3.1.3.11). Catalysed by fructose-1,6-bisphosphatase II: glpX (PH4a_16995); fructose-1,6-bisphosphatase I: PH4a_08435.
7. D-Fructose 6-phosphate + D-Glyceraldehyde 3-phosphate <=> D-Erythrose 4-phosphate + D-Xylulose 5-phosphate (R01067, EC 2.2.1.1). Catalysed by transketolase: tkt (PH4a_11130).
8. D-Erythrose 4-phosphate + Glycerone phosphate => Sedoheptulose 1,7-bisphosphate. Sedoheptulose 1,7-bisphosphate <=> Glycerone phosphate + D-Erythrose 4-phosphate (R01829, EC 4.1.2.13). Catalysed by fructose-bisphosphate aldolase, class II: PH4a_11145; fructose-bisphosphate aldolase, class I: PH4a_17615.
9. From the product of step 7: D-Erythrose 4-phosphate + D-Fructose 6-phosphate => Sedoheptulose 7-phosphate + D-Glyceraldehyde 3-phosphate. Sedoheptulose 7-phosphate + D-Glyceraldehyde 3-phosphate <=> D-Erythrose 4-phosphate + D-Fructose 6-phosphate (R08575, EC 2.2.1.2). Catalysed by transaldolase: tal (PH4a_10045).
10. From the product of step 8: Sedoheptulose 1,7-bisphosphate => Sedoheptulose 7-phosphate. Reaction R01845. No gene is listed for this step.
11. Sedoheptulose 7-phosphate + D-Glyceraldehyde 3-phosphate <=> D-Ribose 5-phosphate + D-Xylulose 5-phosphate (R01641, EC 2.2.1.1). Catalysed by transketolase: tkt.
12. D-Ribose 5-phosphate <=> D-Ribulose 5-phosphate (R01056, EC 5.3.1.6). Catalysed by ribose 5-phosphate isomerase A: PH4a_02140; ribose 5-phosphate isomerase B: PH4a_04580.
13. From the product of step 11: D-Xylulose 5-phosphate => D-Ribulose 5-phosphate. D-Ribulose 5-phosphate <=> D-Xylulose 5-phosphate (R01529, EC 5.1.3.1). Catalysed by ribulose-phosphate 3-epimerase: PH4a_06700.
14. D-Ribulose 5-phosphate => D-Ribulose 1,5-bisphosphate. ATP + D-Ribulose 5-phosphate <=> ADP + D-Ribulose 1,5-bisphosphate (R01523, EC 2.7.1.19). Catalysed by phosphoribulokinase: PH4a_05660.

## Further reactions
* Oxaloacetate => Phosphoenolpyruvate. ATP + Oxaloacetate <=> ADP + Phosphoenolpyruvate + CO2 (R00341, EC 4.1.1.49). Catalysed by phosphoenolpyruvate carboxykinase (ATP): pckA (PH4a_06630).
* (S)-Malate <=> Pyruvate + CO2. (S)-Malate + NADP+ <=> Pyruvate + CO2 + NADPH + H+ (R00216, EC 1.1.1.40). Catalysed by malate dehydrogenase (oxaloacetate-decarboxylating)(NADP+): PH4a_17390.

This pathway is Carbon fixation in photosynthetic organisms - Proteus hauseri.
KEGG pathway phau00710
Class: Metabolism > Energy metabolism

## Modules complete in this genome
* CAM (Crassulacean acid metabolism), dark (M00168)
